External stimuli response > light > red/far red light > PHY-A translocation regulator (FHY1/FHL)
Musa acuminata, MapMan bin assignment (PLAZA 5.0)

Identifier: 26.1.1.2
Parent bin: External stimuli response > light > red/far red light

Genes assigned to this bin (2):
- Ma02_g20950
- Ma05_g06850
